Pathway: Purine metabolism - Acinetobacter defluvii
KEGG pathway adv00230
Organism: Acinetobacter defluvii (Prokaryotes > Bacteria > other Gammaproteobacteria > Acinetobacter)
Projected from a reference pathway through KEGG orthologs, so not all of it need apply to this organism.
Class: Metabolism > Nucleotide metabolism

## De novo purine biosynthesis, PRPP + glutamine => IMP (module M00048, complete in this genome)
1) 5-Phospho-alpha-D-ribose 1-diphosphate + L-Glutamine => 5-Phosphoribosylamine. 5-Phosphoribosylamine + Diphosphate + L-Glutamate <=> L-Glutamine + 5-Phospho-alpha-D-ribose 1-diphosphate + H2O (R01072, EC 2.4.2.14). Catalysed by amidophosphoribosyltransferase: purF (DJ533_11755).
2) 5-Phosphoribosylamine => 5'-Phosphoribosylglycinamide. ATP + 5-Phosphoribosylamine + Glycine <=> ADP + Orthophosphate + 5'-Phosphoribosylglycinamide (R04144, EC 6.3.4.13). Catalysed by phosphoribosylamine---glycine ligase: purD (DJ533_07320).
3) 5'-Phosphoribosylglycinamide => 5'-Phosphoribosyl-N-formylglycinamide. 10-Formyltetrahydrofolate + 5'-Phosphoribosylglycinamide <=> Tetrahydrofolate + 5'-Phosphoribosyl-N-formylglycinamide (R04325, EC 2.1.2.2). Catalysed by phosphoribosylglycinamide formyltransferase 1: DJ533_07560. Alternatively: Formate + ATP + 5'-Phosphoribosylglycinamide <=> ADP + Orthophosphate + 5'-Phosphoribosyl-N-formylglycinamide (R06974, EC 6.3.1.21). Catalysed by phosphoribosylglycinamide formyltransferase 2: purT (DJ533_11325).
4) 5'-Phosphoribosyl-N-formylglycinamide => 2-(Formamido)-N1-(5'-phosphoribosyl)acetamidine. ATP + 5'-Phosphoribosyl-N-formylglycinamide + L-Glutamine + H2O <=> ADP + Orthophosphate + 2-(Formamido)-N1-(5'-phosphoribosyl)acetamidine + L-Glutamate (R04463, EC 6.3.5.3). Catalysed by phosphoribosylformylglycinamidine synthase: purL (DJ533_07055).
5) 2-(Formamido)-N1-(5'-phosphoribosyl)acetamidine => Aminoimidazole ribotide. ATP + 2-(Formamido)-N1-(5'-phosphoribosyl)acetamidine <=> ADP + Orthophosphate + Aminoimidazole ribotide (R04208, EC 6.3.3.1). Catalysed by phosphoribosylformylglycinamidine cyclo-ligase: purM (DJ533_07565).
6) Aminoimidazole ribotide => 5-Carboxyamino-1-(5-phospho-D-ribosyl)imidazole. ATP + Aminoimidazole ribotide + HCO3- <=> ADP + Orthophosphate + 5-Carboxyamino-1-(5-phospho-D-ribosyl)imidazole (R07404, EC 6.3.4.18). Catalysed by 5-(carboxyamino)imidazole ribonucleotide synthase: DJ533_18470.
7) 5-Carboxyamino-1-(5-phospho-D-ribosyl)imidazole <=> 1-(5-Phospho-D-ribosyl)-5-amino-4-imidazolecarboxylate (R07405, EC 5.4.99.18). Catalysed by 5-(carboxyamino)imidazole ribonucleotide mutase: purE (DJ533_18475).
8) 1-(5-Phospho-D-ribosyl)-5-amino-4-imidazolecarboxylate <=> 1-(5'-Phosphoribosyl)-5-amino-4-(N-succinocarboxamide)-imidazole. ATP + 1-(5-Phospho-D-ribosyl)-5-amino-4-imidazolecarboxylate + L-Aspartate <=> ADP + Orthophosphate + 1-(5'-Phosphoribosyl)-5-amino-4-(N-succinocarboxamide)-imidazole (R04591, EC 6.3.2.6). Catalysed by phosphoribosylaminoimidazole-succinocarboxamide synthase: purC (DJ533_02795).
9) 1-(5'-Phosphoribosyl)-5-amino-4-(N-succinocarboxamide)-imidazole <=> 1-(5'-Phosphoribosyl)-5-amino-4-imidazolecarboxamide. 1-(5'-Phosphoribosyl)-5-amino-4-(N-succinocarboxamide)-imidazole <=> Fumarate + 1-(5'-Phosphoribosyl)-5-amino-4-imidazolecarboxamide (R04559, EC 4.3.2.2). Catalysed by adenylosuccinate lyase: purB (DJ533_06970).
10) 1-(5'-Phosphoribosyl)-5-amino-4-imidazolecarboxamide => 1-(5'-Phosphoribosyl)-5-formamido-4-imidazolecarboxamide. 10-Formyltetrahydrofolate + 1-(5'-Phosphoribosyl)-5-amino-4-imidazolecarboxamide <=> Tetrahydrofolate + 1-(5'-Phosphoribosyl)-5-formamido-4-imidazolecarboxamide (R04560, EC 2.1.2.3). Catalysed by phosphoribosylaminoimidazolecarboxamide formyltransferase / IMP cyclohydrolase: purH (DJ533_07325).
11) 1-(5'-Phosphoribosyl)-5-formamido-4-imidazolecarboxamide <=> IMP. IMP + H2O <=> 1-(5'-Phosphoribosyl)-5-formamido-4-imidazolecarboxamide (R01127, EC 3.5.4.10). Catalysed by phosphoribosylaminoimidazolecarboxamide formyltransferase / IMP cyclohydrolase: purH.

## Guanine ribonucleotide biosynthesis, IMP => GDP,GTP (module M00050, complete in this genome)
1) IMP => Xanthosine 5'-phosphate. IMP + NAD+ + H2O <=> Xanthosine 5'-phosphate + NADH + H+ (R01130, EC 1.1.1.205). Catalysed by IMP dehydrogenase: guaB (DJ533_03080).
2) Xanthosine 5'-phosphate => GMP. ATP + Xanthosine 5'-phosphate + Ammonia <=> AMP + Diphosphate + GMP (R01230, EC 6.3.5.2). Catalysed by GMP synthase (glutamine-hydrolysing): guaA (DJ533_02980), DJ533_10060. Alternatively: ATP + Xanthosine 5'-phosphate + L-Glutamine + H2O <=> AMP + Diphosphate + GMP + L-Glutamate (R01231, EC 6.3.5.2). Catalysed by GMP synthase (glutamine-hydrolysing): guaA, DJ533_10060.
3) GMP <=> GDP. ATP + GMP <=> ADP + GDP (R00332, EC 2.7.4.8). Catalysed by guanylate kinase: DJ533_17310.
4) GDP <=> GTP. ATP + GDP <=> ADP + GTP (R00330, EC 2.7.4.6). Catalysed by nucleoside-diphosphate kinase: DJ533_15590.

## Adenine ribonucleotide biosynthesis, IMP => ADP,ATP (module M00049, complete in this genome)
1) IMP => N6-(1,2-Dicarboxyethyl)-AMP. GTP + IMP + L-Aspartate <=> GDP + Orthophosphate + N6-(1,2-Dicarboxyethyl)-AMP (R01135, EC 6.3.4.4). Catalysed by adenylosuccinate synthase: DJ533_07655.
2) N6-(1,2-Dicarboxyethyl)-AMP => AMP. N6-(1,2-Dicarboxyethyl)-AMP <=> Fumarate + AMP (R01083, EC 4.3.2.2). Catalysed by adenylosuccinate lyase: purB.
3) AMP <=> ADP. ATP + AMP <=> 2 ADP (R00127, EC 2.7.4.3). Catalysed by adenylate kinase: DJ533_14615.
4) ADP <=> ATP. ATP + NDP <=> ADP + Nucleoside triphosphate (R00331, EC 2.7.4.6). Catalysed by nucleoside-diphosphate kinase: DJ533_15590.

## Deoxyribonucleotide biosynthesis, ADP/GDP/CDP/UDP => dATP/dGTP/dCTP/dUTP (module M00053, complete in this genome)
1) ADP => dADP. dADP + Thioredoxin disulfide + H2O <=> Thioredoxin + ADP (R02017, EC 1.17.4.1). Catalysed by ribonucleoside-diphosphate reductase alpha chain: DJ533_06265; ribonucleoside-diphosphate reductase beta chain: DJ533_06255.
2) dADP <=> dATP. ATP + dADP <=> ADP + dATP (R01137, EC 2.7.4.6). Catalysed by nucleoside-diphosphate kinase: DJ533_15590.
3) New starting compound: GDP => dGDP. dGDP + Thioredoxin disulfide + H2O <=> GDP + Thioredoxin (R02019, EC 1.17.4.1). Catalysed by ribonucleoside-diphosphate reductase alpha chain: DJ533_06265; ribonucleoside-diphosphate reductase beta chain: DJ533_06255.
4) dGDP <=> dGTP. ATP + dGDP <=> ADP + dGTP (R01857, EC 2.7.4.6). Catalysed by nucleoside-diphosphate kinase: DJ533_15590.
5) New starting compound: CDP => dCDP. dCDP + Thioredoxin disulfide + H2O <=> Thioredoxin + CDP (R02024, EC 1.17.4.1). Catalysed by ribonucleoside-diphosphate reductase alpha chain: DJ533_06265; ribonucleoside-diphosphate reductase beta chain: DJ533_06255.
6) dCDP => dCTP. ATP + dCDP <=> ADP + dCTP (R02326, EC 2.7.4.6). Catalysed by nucleoside-diphosphate kinase: DJ533_15590.
7) New starting compound: UDP => dUDP. dUDP + Thioredoxin disulfide + H2O <=> Thioredoxin + UDP (R02018, EC 1.17.4.1). Catalysed by ribonucleoside-diphosphate reductase alpha chain: DJ533_06265; ribonucleoside-diphosphate reductase beta chain: DJ533_06255.
8) dUDP => dUTP. ATP + dUDP <=> ADP + dUTP (R02331, EC 2.7.4.6). Catalysed by nucleoside-diphosphate kinase: DJ533_15590.

## Adenine ribonucleotide degradation, AMP => Urate (module M00958, partly present)
1) AMP => IMP. Reaction R00181. No gene is listed for this step.
2) IMP => Inosine. IMP + H2O <=> Inosine + Orthophosphate (R01126, EC 3.1.3.5, 3.1.3.-). Catalysed by 5'-nucleotidase: DJ533_13550; 5'/3'-nucleotidase: surE (DJ533_06935); 5'-nucleotidase / UDP-sugar diphosphatase: DJ533_02580; GMP/IMP 5'-nucleotidase: DJ533_11695.
3) From the substrate of step 1: AMP => Adenosine. AMP + H2O <=> Adenosine + Orthophosphate (R00183, EC 3.1.3.5). Catalysed by 5'-nucleotidase: DJ533_13550; 5'/3'-nucleotidase: surE; 5'-nucleotidase / UDP-sugar diphosphatase: DJ533_02580.
4) Adenosine => Inosine. Adenosine + H2O <=> Inosine + Ammonia (R01560, EC 3.5.4.4). Catalysed by purine-nucleoside/S-methyl-5'-thioadenosine phosphorylase / adenosine deaminase: pgeF (DJ533_06625).
5) Inosine <=> Hypoxanthine. Inosine + Orthophosphate <=> Hypoxanthine + alpha-D-Ribose 1-phosphate (R01863, EC 2.4.2.1). Catalysed by purine-nucleoside/S-methyl-5'-thioadenosine phosphorylase / adenosine deaminase: pgeF; purine/pyrimidine-nucleoside phosphorylase: DJ533_17455.
6) Hypoxanthine => Xanthine. Reaction R01768 or R01769. No gene is listed for this step.
7) Xanthine => Urate. Reaction R02103 or R02107. No gene is listed for this step.

## Guanine ribonucleotide degradation, GMP => Urate (module M00959, partly present)
1) GMP => Guanosine. GMP + H2O <=> Guanosine + Orthophosphate (R01227, EC 3.1.3.5, 3.1.3.-). Catalysed by 5'-nucleotidase: DJ533_13550; 5'/3'-nucleotidase: surE; 5'-nucleotidase / UDP-sugar diphosphatase: DJ533_02580; GMP/IMP 5'-nucleotidase: DJ533_11695.
2) Guanosine <=> Guanine. Guanosine + Orthophosphate <=> Guanine + alpha-D-Ribose 1-phosphate (R02147, EC 2.4.2.1). Catalysed by purine-nucleoside/S-methyl-5'-thioadenosine phosphorylase / adenosine deaminase: pgeF; purine/pyrimidine-nucleoside phosphorylase: DJ533_17455.
3) Guanine => Xanthine. Guanine + H2O <=> Xanthine + Ammonia (R01676, EC 3.5.4.3). Catalysed by guanine deaminase: guaD (DJ533_18535).
4) Xanthine => Urate. Reaction R02103 or R02107. No gene is listed for this step.

## Further reactions
- D-Ribose 5-phosphate => 5-Phospho-alpha-D-ribose 1-diphosphate. ATP + D-Ribose 5-phosphate <=> AMP + 5-Phospho-alpha-D-ribose 1-diphosphate (R01049, EC 2.7.6.1). Catalysed by ribose-phosphate pyrophosphokinase: DJ533_06560.
- 1-(5'-Phosphoribosyl)-5-amino-4-imidazolecarboxamide <=> 5-Amino-4-imidazolecarboxyamide. 1-(5'-Phosphoribosyl)-5-amino-4-imidazolecarboxamide + Diphosphate <=> 5-Amino-4-imidazolecarboxyamide + 5-Phospho-alpha-D-ribose 1-diphosphate (R04378, EC 2.4.2.7). Catalysed by adenine phosphoribosyltransferase: DJ533_13625.
- Adenine => Hypoxanthine. Adenine + H2O <=> Hypoxanthine + Ammonia (R01244, EC 3.5.4.2). Catalysed by adenine deaminase: DJ533_07945.
- Hypoxanthine => IMP. IMP + Diphosphate <=> Hypoxanthine + 5-Phospho-alpha-D-ribose 1-diphosphate (R01132, EC 2.4.2.8). Catalysed by hypoxanthine phosphoribosyltransferase: hpt (DJ533_18540).
- dAMP <=> dADP. ATP + dAMP <=> ADP + dADP (R01547, EC 2.7.4.3). Catalysed by adenylate kinase: DJ533_14615.
- dAMP <=> Deoxyadenosine. dAMP + H2O <=> Deoxyadenosine + Orthophosphate (R02088, EC 3.1.3.5). Catalysed by 5'-nucleotidase: DJ533_13550; 5'/3'-nucleotidase: surE; 5'-nucleotidase / UDP-sugar diphosphatase: DJ533_02580.
- AMP <=> Adenine. AMP + Diphosphate <=> Adenine + 5-Phospho-alpha-D-ribose 1-diphosphate (R00190, EC 2.4.2.7). Catalysed by adenine phosphoribosyltransferase: DJ533_13625.
- Adenosine <=> Adenine. Adenosine + Orthophosphate <=> Adenine + alpha-D-Ribose 1-phosphate (R01561, EC 2.4.2.1). Catalysed by purine-nucleoside/S-methyl-5'-thioadenosine phosphorylase / adenosine deaminase: pgeF; purine/pyrimidine-nucleoside phosphorylase: DJ533_17455.
- Xanthine => Xanthosine 5'-phosphate. Xanthosine 5'-phosphate + Diphosphate <=> Xanthine + 5-Phospho-alpha-D-ribose 1-diphosphate (R02142, EC 2.4.2.22, 2.4.2.8). Catalysed by hypoxanthine phosphoribosyltransferase: hpt; xanthine phosphoribosyltransferase: DJ533_05200.
- Xanthosine 5'-phosphate => Xanthosine. Xanthosine 5'-phosphate + H2O <=> Xanthosine + Orthophosphate (R02719, EC 3.1.3.5). Catalysed by 5'-nucleotidase: DJ533_13550; 5'/3'-nucleotidase: surE; 5'-nucleotidase / UDP-sugar diphosphatase: DJ533_02580.
- Xanthosine <=> Xanthine. Xanthosine + Orthophosphate <=> Xanthine + alpha-D-Ribose 1-phosphate (R02297, EC 2.4.2.1). Catalysed by purine/pyrimidine-nucleoside phosphorylase: DJ533_17455.
- P1,P4-Bis(5'-adenosyl)tetraphosphate => ADP. P1,P4-Bis(5'-adenosyl)tetraphosphate + H2O <=> 2 ADP (R00125, EC 3.6.1.41). Catalysed by bis(5'-nucleosyl)-tetraphosphatase (symmetrical): DJ533_05440.
- ATP => AMP. ATP + H2O <=> AMP + Diphosphate (R00087, EC 3.6.1.9). Catalysed by nucleoside triphosphate diphosphatase: mazG (DJ533_15780).
- ATP => 3',5'-Cyclic AMP. ATP <=> 3',5'-Cyclic AMP + Diphosphate (R00089, EC 4.6.1.1). Catalysed by adenylate cyclase: DJ533_12370.
- 3',5'-Cyclic AMP => AMP. 3',5'-Cyclic AMP + H2O <=> AMP (R00191, EC 3.1.4.53). Catalysed by 3',5'-cyclic-AMP phosphodiesterase: cpdA (DJ533_04250).
- Guanine => GMP. GMP + Diphosphate <=> Guanine + 5-Phospho-alpha-D-ribose 1-diphosphate (R01229, EC 2.4.2.22, 2.4.2.8). Catalysed by hypoxanthine phosphoribosyltransferase: hpt; xanthine phosphoribosyltransferase: DJ533_05200.
- dGTP => dGMP. dGTP + H2O <=> dGMP + Diphosphate (R01855, EC 3.6.1.-). Catalysed by XTP/dITP diphosphohydrolase: rdgB (DJ533_16465).
- dGMP <=> Deoxyguanosine. dGMP + H2O <=> Deoxyguanosine + Orthophosphate (R01968, EC 3.1.3.5). Catalysed by 5'-nucleotidase: DJ533_13550; 5'/3'-nucleotidase: surE; 5'-nucleotidase / UDP-sugar diphosphatase: DJ533_02580.
- dGMP <=> dGDP. ATP + dGMP <=> ADP + dGDP (R02090, EC 2.7.4.8). Catalysed by guanylate kinase: DJ533_17310.
- N6-Succino-2-amino-2'-deoxyadenylate => dZMP. N6-Succino-2-amino-2'-deoxyadenylate <=> dZMP + Fumarate (R12851, EC 4.3.2.2). Catalysed by adenylosuccinate lyase: purB.
- dZMP => dZDP. dZMP + ATP <=> dZDP + ADP (R12852, EC 2.7.4.8). Catalysed by guanylate kinase: DJ533_17310.
- dZDP => dZTP. dZDP + ATP <=> dZTP + ADP (R12853, EC 2.7.4.6). Catalysed by nucleoside-diphosphate kinase: DJ533_15590.
- dGTP => Deoxyguanosine. dGTP + H2O <=> Deoxyguanosine + Triphosphate (R01856, EC 3.1.5.1). Catalysed by dGTPase: DJ533_07040.
- GTP => GMP. GTP + H2O <=> GMP + Diphosphate (R00426, EC 3.6.1.9). Catalysed by nucleoside triphosphate diphosphatase: mazG.
- GTP => Guanosine 3'-diphosphate 5'-triphosphate. ATP + GTP <=> AMP + Guanosine 3'-diphosphate 5'-triphosphate (R00429, EC 2.7.6.5). Catalysed by GTP pyrophosphokinase: DJ533_15790; GTP diphosphokinase / guanosine-3',5'-bis(diphosphate) 3'-diphosphatase: DJ533_17320.
- Guanosine 3'-diphosphate 5'-triphosphate <=> Guanosine 3',5'-bis(diphosphate). Guanosine 3'-diphosphate 5'-triphosphate + H2O <=> Guanosine 3',5'-bis(diphosphate) + Orthophosphate (R03409, EC 3.6.1.11, 3.6.1.40). Catalysed by exopolyphosphatase / guanosine-5'-triphosphate,3'-diphosphate pyrophosphatase: ppx (DJ533_16030).
- Guanosine 3',5'-bis(diphosphate) <=> GDP. Guanosine 3',5'-bis(diphosphate) + H2O <=> GDP + Diphosphate (R00336, EC 3.1.7.2). Catalysed by GTP diphosphokinase / guanosine-3',5'-bis(diphosphate) 3'-diphosphatase: DJ533_17320.
- GTP => 3',5'-Cyclic GMP. GTP <=> 3',5'-Cyclic GMP + Diphosphate (R00434, EC 4.6.1.1). Catalysed by adenylate cyclase: DJ533_12370.
- IDP <=> ITP. ATP + IDP <=> ADP + ITP (R00722, EC 2.7.4.6). Catalysed by nucleoside-diphosphate kinase: DJ533_15590.
- ITP => IMP. ITP + H2O <=> IMP + Diphosphate (R00720, EC 3.6.1.66). Catalysed by XTP/dITP diphosphohydrolase: rdgB; nucleoside triphosphate diphosphatase: mazG.
- ADP-ribose => D-Ribose 5-phosphate. ADP-ribose + H2O <=> AMP + D-Ribose 5-phosphate (R01054, EC 3.6.1.13, 3.6.1.-). Catalysed by ADP-ribose diphosphatase: DJ533_04255.
- alpha-D-Ribose 1-phosphate <=> D-Ribose 5-phosphate (R01057, EC 5.4.2.2). Catalysed by phosphomannomutase / phosphoglucomutase: DJ533_15225.
- XTP => Xanthosine 5'-phosphate. XTP + H2O <=> Xanthosine 5'-phosphate + Diphosphate (R02720, EC 3.6.1.66). Catalysed by XTP/dITP diphosphohydrolase: rdgB.
- dIDP <=> dITP. ATP + dIDP <=> ADP + dITP (R03530, EC 2.7.4.6). Catalysed by nucleoside-diphosphate kinase: DJ533_15590.
- dITP => 2'-Deoxyinosine 5'-phosphate. dITP + H2O <=> 2'-Deoxyinosine 5'-phosphate + Diphosphate (R03531, EC 3.6.1.66). Catalysed by XTP/dITP diphosphohydrolase: rdgB.
- 3'-AMP => Adenosine. 3'-AMP + H2O <=> Adenosine + Orthophosphate (R01562, EC 3.1.3.6). Catalysed by 5'/3'-nucleotidase: surE.
- Guanosine 3'-phosphate => Guanosine. Guanosine 3'-phosphate + H2O <=> Guanosine + Orthophosphate (R02148, EC 3.1.3.6). Catalysed by 5'/3'-nucleotidase: surE.
- Sulfate => Adenylyl sulfate. ATP + Sulfate <=> Diphosphate + Adenylyl sulfate (R00529, EC 2.7.7.4). Catalysed by sulfate adenylyltransferase subunit 1: cysN (DJ533_06860); sulfate adenylyltransferase subunit 2: cysD (DJ533_06855).

## Modules complete in this genome
- De novo purine biosynthesis, PRPP + glutamine => IMP (M00048)
- Adenine ribonucleotide biosynthesis, IMP => ADP,ATP (M00049)
- Guanine ribonucleotide biosynthesis, IMP => GDP,GTP (M00050)
- Deoxyribonucleotide biosynthesis, ADP/GDP/CDP/UDP => dATP/dGTP/dCTP/dUTP (M00053)
- PRPP biosynthesis, ribose-5P => PRPP (M00005)
